Path2Models BMID000000141488: Fatty acid degradation
Organism: Brucella ovis (strain ATCC 25840 / 63/290 / NCTC 10512)
34 reactions and 33 genes.
The model assigns no subsystems; reactions are grouped by the KEGG pathway of their KEGG reaction, so a group may be only a fragment of its pathway. Arrows are two-way because the pipeline did not curate directions.

- H2O + crotonoyl-CoA(4-) ⇌ (S)-3-hydroxybutanoyl-CoA(4-) in the intracellular. (S)-3-Hydroxybutanoyl-CoA hydro-lyase (EC 4.2.1.-, 4.2.1.116, 4.2.1.17, 4.2.1.55), encoded by BOV_RS10315 or BOV_RS14105 or MetaCyc_GH2V_1965_MONOMER. KEGG R03026.
- H(+) + NADH(2-) + acetoacetyl-CoA(4-) ⇌ (S)-3-hydroxybutanoyl-CoA(4-) + NAD(+) in the intracellular. (S)-3-Hydroxybutanoyl-CoA:NAD+ oxidoreductase (EC 1.1.1.157, 1.1.1.211, 1.1.1.35), encoded by BOV_RS14105 or BOV_RS09290 or BOV_RS11370. KEGG R01975.
- (R)-3-hydroxybutanoyl-CoA(4-) ⇌ (S)-3-hydroxybutanoyl-CoA(4-) in the intracellular. (S)-3-Hydroxybutanoyl-CoA 3-epimerase (EC 5.1.2.3), encoded by BOV_RS14105. KEGG R03276.
- H(+) + NADH(2-) + 3-oxohexanoyl-CoA ⇌ (S)-3-hydroxyhexanoyl-CoA + NAD(+) in the intracellular. (S)-hydroxyhexanoyl-CoA:NAD+ oxidoreductase (EC 1.1.1.211, 1.1.1.35), encoded by BOV_RS14105. KEGG R04748.
- H2O + trans-hex-2-enoyl-CoA ⇌ (S)-3-hydroxyhexanoyl-CoA in the intracellular. (S)-Hydroxyhexanoyl-CoA hydro-lyase (EC 4.2.1.-, 4.2.1.17, 4.2.1.74), encoded by BOV_RS10315 or BOV_RS14105. KEGG R04749.
- H(+) + NADH(2-) + 3-oxooctanoyl-CoA ⇌ (S)-3-hydroxyoctanoyl-CoA + NAD(+) in the intracellular. (S)-hydroxyoctanoyl-CoA:NAD+ oxidoreductase (EC 1.1.1.211, 1.1.1.35), encoded by BOV_RS14105. KEGG R04745.
- H2O + trans-oct-2-enoyl-CoA ⇌ (S)-3-hydroxyoctanoyl-CoA in the intracellular. (S)-Hydroxyoctanoyl-CoA hydro-lyase (EC 4.2.1.17, 4.2.1.74), encoded by BOV_RS10315 or BOV_RS14105. KEGG R04746.
- H(+) + NADH(2-) + 3-oxodecanoyl-CoA ⇌ (S)-3-hydroxydecanoyl-CoA + NAD(+) in the intracellular. (S)-hydroxydecanoyl-CoA:NAD+ oxidoreductase (EC 1.1.1.211, 1.1.1.35), encoded by BOV_RS14105. KEGG R04743.
- H2O + trans-dec-2-enoyl-CoA ⇌ (S)-3-hydroxydecanoyl-CoA in the intracellular. (S)-Hydroxydecanoyl-CoA hydro-lyase (EC 4.2.1.17, 4.2.1.74), encoded by BOV_RS10315 or BOV_RS14105 or MetaCyc_GH2V_1965_MONOMER. KEGG R04744.
- H(+) + NADH(2-) + 3-oxolauroyl-CoA ⇌ (S)-3-hydroxylauroyl-CoA + NAD(+) in the intracellular. (S)-3-hydroxydodecanoyl-CoA:NAD+ oxidoreductase (EC 1.1.1.211, 1.1.1.35), encoded by BOV_RS14105. KEGG R04741.
- H2O + trans-dodec-2-enoyl-CoA(4-) ⇌ (S)-3-hydroxylauroyl-CoA in the intracellular. (S)-3-Hydroxydodecanoyl-CoA hydro-lyase (EC 4.2.1.17, 4.2.1.74), encoded by BOV_RS10315 or BOV_RS14105. KEGG R04170.
- H(+) + NADH(2-) + aldehyde ⇌ NAD(+) + a primary alcohol in the intracellular. primary_alcohol:NAD+ oxidoreductase (EC 1.1.1.1, 1.1.1.71), encoded by adhP or BOV_RS04200 or BOV_RS05090 or BOV_RS12095 or MetaCyc_GH2V_2438_MONOMER or MetaCyc_GH2V_2781_MONOMER or MetaCyc_GH2V_194_MONOMER or MetaCyc_GH2V_842_MONOMER or MetaCyc_GH2V_1025_MONOMER or MetaCyc_GH2V_1677_MONOMER. KEGG R00623, R07326.
- H(+) + NADH(2-) + 3-oxotetradecanoyl-CoA ⇌ (S)-3-hydroxytetradecanoyl-CoA + NAD(+) in the intracellular. (S)-3-Hydroxytetradecanoyl-CoA:NAD+ oxidoreductase (EC 1.1.1.211, 1.1.1.35), encoded by BOV_RS14105. KEGG R04739.
- H2O + trans-tetradec-2-enoyl-CoA ⇌ (S)-3-hydroxytetradecanoyl-CoA in the intracellular. (S)-3-Hydroxytetradecanoyl-CoA hydro-lyase (EC 4.2.1.17, 4.2.1.74), encoded by BOV_RS10315 or BOV_RS14105. KEGG R04740.
- H2O + aldehyde + NAD(+) ⇌ 2 H(+) + NADH(2-) + fatty acid anion in the intracellular. Aldehyde:NAD+ oxidoreductase (EC 1.2.1.3, 1.2.1.5), encoded by adh or BOV_RS00985 or BOV_RS13540 or amaB or BOV_RS15205 or MetaCyc_GH2V_2725_MONOMER or MetaCyc_GH2V_2945_MONOMER or MetaCyc_GH2V_3050_MONOMER or MetaCyc_GH2V_3090_MONOMER or MetaCyc_GH2V_193_MONOMER or MetaCyc_GH2V_200_MONOMER. KEGG R00538, R00631.
- H(+) + NADH(2-) + 3-oxopalmitoyl-CoA(4-) ⇌ NAD(+) + (S)-3-hydroxypalmitoyl-CoA in the intracellular. (S)-3-Hydroxyhexadecanoyl-CoA:NAD+ oxidoreductase (EC 1.1.1.211, 1.1.1.35), encoded by BOV_RS14105. KEGG R04737.
- H2O + (E)-hexadec-2-enoyl-CoA ⇌ (S)-3-hydroxypalmitoyl-CoA in the intracellular. (S)-3-Hydroxyhexadecanoyl-CoA hydro-lyase (EC 4.2.1.17, 4.2.1.74), encoded by BOV_RS10315 or BOV_RS14105. KEGG R04738.
- H(+) + 2 a reduced rubredoxin + NAD(+) ⇌ NADH(2-) + 2 an oxidized rubredoxin in the intracellular. rubredoxin:NAD+ oxidoreductase (EC 1.18.1.1, 1.18.1.3, 1.18.1.4), encoded by BOV_RS13795. KEGG R02000.
- H(+) + crotonoyl-CoA(4-) + FADH2 ⇌ H(+) + butanoyl-CoA + FAD in the intracellular. Butanoyl-CoA:oxygen 2-oxidoreductase (EC 1.3.3.6, 1.3.8.1, 1.3.8.7, 1.3.99.-, 1.3.99.2, 1.3.99.3), encoded by BOV_RS02120. KEGG R01175.
- CoA + 3-oxohexanoyl-CoA ⇌ acetyl-CoA(4-) + butanoyl-CoA in the intracellular. butanoyl-CoA:acetyl-CoA C-butanoyltransferase (EC 2.3.1.155, 2.3.1.16, 2.3.1.9), encoded by BOV_RS08380 or BOV_RS12335 or BOV_RS14110 or pcaF. KEGG R01177.
- CoA + 3-oxooctanoyl-CoA ⇌ acetyl-CoA(4-) + hexanoyl-CoA in the intracellular. Hexanoyl-CoA:acetyl-CoA C-acyltransferase (EC 2.3.1.155, 2.3.1.16, 2.3.1.9), encoded by pcaF. KEGG R04747.
- CoA + 3-oxodecanoyl-CoA ⇌ acetyl-CoA(4-) + octanoyl-CoA(4-) in the intracellular. Octanoyl-CoA:acetyl-CoA C-acyltransferase (EC 2.3.1.155, 2.3.1.16, 2.3.1.9), encoded by pcaF. KEGG R03778.
- CoA + 3-oxolauroyl-CoA ⇌ acetyl-CoA(4-) + decanoyl-CoA in the intracellular. Decanoyl-CoA:acetyl-CoA C-acyltransferase (EC 2.3.1.155, 2.3.1.16, 2.3.1.9), encoded by pcaF. KEGG R04742.
- CoA + 3-oxotetradecanoyl-CoA ⇌ acetyl-CoA(4-) + lauroyl-CoA(4-) in the intracellular. Lauroyl-CoA:acetyl-CoA C-acyltransferase (EC 2.3.1.155, 2.3.1.16, 2.3.1.9), encoded by pcaF. KEGG R03858.
- CoA + 3-oxopalmitoyl-CoA(4-) ⇌ acetyl-CoA(4-) + myristoyl-CoA(4-) in the intracellular. myristoyl-CoA:acetylCoA C-myristoyltransferase (EC 2.3.1.155, 2.3.1.16, 2.3.1.9), encoded by pcaF. KEGG R03991.
- CoA + acetoacetyl-CoA(4-) ⇌ 2 acetyl-CoA(4-) in the intracellular. Acetyl-CoA:acetyl-CoA C-acetyltransferase (EC 2.3.1.16, 2.3.1.9), encoded by BOV_RS08380 or BOV_RS12335 or BOV_RS14110. KEGG R00238.
- H(+) + myristoyl-CoA(4-) + FAD ⇌ H(+) + FADH2 + trans-tetradec-2-enoyl-CoA in the intracellular. Tetradecanoyl-CoA:(acceptor) 2,3-oxidoreductase (EC 1.3.3.6, 1.3.8.7, 1.3.8.8, 1.3.8.9, 1.3.99.-, 1.3.99.13, 1.3.99.3), encoded by BOV_RS02120. KEGG R03990.
- H(+) + lauroyl-CoA(4-) + FAD ⇌ H(+) + FADH2 + trans-dodec-2-enoyl-CoA(4-) in the intracellular. Lauroyl-CoA:(acceptor) 2,3-oxidoreductase (EC 1.3.3.6, 1.3.8.7, 1.3.8.8, 1.3.99.-, 1.3.99.13, 1.3.99.3), encoded by BOV_RS02120. KEGG R03857.
- H(+) + FADH2 + trans-dec-2-enoyl-CoA ⇌ H(+) + decanoyl-CoA + FAD in the intracellular. Decanoyl-CoA:(acceptor) 2,3-oxidoreductase (EC 1.3.3.6, 1.3.8.7, 1.3.8.8, 1.3.99.-, 1.3.99.13, 1.3.99.3), encoded by BOV_RS02120. KEGG R04754.
- H(+) + octanoyl-CoA(4-) + FAD ⇌ H(+) + FADH2 + trans-oct-2-enoyl-CoA in the intracellular. Octanoyl-CoA:oxygen 2-oxidoreductase (EC 1.3.3.6, 1.3.8.7, 1.3.8.8, 1.3.99.-, 1.3.99.13, 1.3.99.3), encoded by BOV_RS02120. KEGG R03777.
- H(+) + FADH2 + trans-hex-2-enoyl-CoA ⇌ H(+) + hexanoyl-CoA + FAD in the intracellular. Hexanoyl-CoA:(acceptor) 2,3-oxidoreductase (EC 1.3.3.6, 1.3.8.1, 1.3.8.7, 1.3.8.8, 1.3.99.-, 1.3.99.13, 1.3.99.2, 1.3.99.3), encoded by BOV_RS02120. KEGG R04751.
- trans,cis-Lauro-2,6-dienoyl-CoA ⇌ cis,cis-3,6-Dodecadienoyl-CoA in the intracellular. cis,cis-3,6-Dodecadienoyl-CoA delta3-cis-delta2-trans-isomerase (EC 5.3.3.8), encoded by BOV_RS14105. KEGG R04756.
- H(+) + palmitoyl-CoA + FAD ⇌ H(+) + FADH2 + (E)-hexadec-2-enoyl-CoA in the intracellular. Palmitoyl-CoA:oxygen 2-oxidoreductase (EC 1.3.3.6, 1.3.8.7, 1.3.8.8, 1.3.8.9, 1.3.99.-, 1.3.99.13, 1.3.99.3), encoded by BOV_RS02120. KEGG R01279.
- diphosphate(3-) + AMP + palmitoyl-CoA ⇌ palmitate + CoA + ATP in the intracellular. Palmitate:CoA ligase (AMP-forming) (EC 6.2.1.12, 6.2.1.3), encoded by BOV_RS01545. KEGG R01280.